# Solyc10g078670.1 targets

Organism: Solanum lycopersicum
Source: PlantRegMap
Method: promoter scan with the factor's binding motif, no further support

Genes with the motif in their promoter (287):
CIPK2, ERF-H5, FEY, FKBP20-2, GRXS25, krp4, MET1, NRAMP1, PAL3, PAL5, Rab1C, RAV2, Solyc00g006650.1, Solyc00g006660.1, Solyc00g006690.2, Solyc00g006700.1, Solyc00g007930.1, Solyc00g007940.1, Solyc00g007950.1, Solyc00g007970.1, Solyc00g007980.1, Solyc00g007990.1, Solyc00g008050.1, Solyc00g008060.1, Solyc00g008080.1,
Solyc00g008100.1, Solyc00g008130.1, Solyc00g008160.1, Solyc00g008260.1, Solyc00g008270.1, Solyc00g008900.1, Solyc00g008910.1, Solyc00g008920.1, Solyc00g009650.1, Solyc00g009660.1, Solyc00g009770.1, Solyc00g010420.1, Solyc00g010520.1, Solyc00g011180.1, Solyc00g012090.1, Solyc00g012800.1, Solyc00g013000.1, Solyc00g013320.1, Solyc00g013770.1, Solyc00g014170.1, Solyc00g014290.1, Solyc00g014990.1, Solyc00g016590.1, Solyc00g016790.1, Solyc00g022920.1,
Solyc00g028520.1, Solyc00g031490.1, Solyc00g033890.1, Solyc00g038390.1, Solyc00g048410.1, Solyc00g080550.1, Solyc00g092870.1, Solyc00g101700.1, Solyc00g188850.2, Solyc00g313530.1, Solyc00g318030.1, Solyc00g323130.2, Solyc01g006100.2, Solyc01g006720.2, Solyc01g006840.2, Solyc01g008650.2, Solyc01g014740.1, Solyc01g020140.2, Solyc01g020290.1, Solyc01g021710.1, Solyc01g038230.1, Solyc01g050010.2, Solyc01g057270.2, Solyc01g057800.1, Solyc01g057880.1,
Solyc01g065990.1, Solyc01g068050.2, Solyc01g079640.2, Solyc01g080770.2, Solyc01g081000.2, Solyc01g081420.1, Solyc01g107240.2, Solyc01g109850.2, Solyc01g111190.2, Solyc01g111680.2, Solyc01g111920.2, Solyc02g005550.1, Solyc02g005570.1, Solyc02g021620.2, Solyc02g023930.1, Solyc02g038710.1, Solyc02g049090.1, Solyc02g049100.1, Solyc02g049110.1, Solyc02g065580.2, Solyc02g070260.2, Solyc02g071820.2, Solyc02g078550.2, Solyc02g079050.2, Solyc02g079060.2,
Solyc02g079970.2, Solyc02g085310.2, Solyc02g086670.2, Solyc02g091910.1, Solyc02g092140.1, Solyc02g092230.2, Solyc02g092900.1, Solyc02g093120.2, Solyc03g006140.2, Solyc03g013360.1, Solyc03g025480.2, Solyc03g025680.2, Solyc03g043600.1, Solyc03g044950.1, Solyc03g053120.1, Solyc03g053130.2, Solyc03g078390.2, Solyc03g095180.2, Solyc03g095510.2, Solyc03g112100.2, Solyc03g113900.2, Solyc03g114050.2, Solyc03g114440.1, Solyc03g114980.2, Solyc03g115260.1,
Solyc03g117090.2, Solyc03g117330.2, Solyc03g119590.1, Solyc03g119600.1, Solyc03g120300.2, Solyc03g122100.1, Solyc04g007920.1, Solyc04g010010.1, Solyc04g014710.2, Solyc04g016450.1, Solyc04g050010.1, Solyc04g050220.1, Solyc04g051870.1, Solyc04g064830.2, Solyc04g076110.2, Solyc04g078320.2, Solyc04g081620.1, Solyc04g082120.2, Solyc05g009000.2, Solyc05g010590.2, Solyc05g018200.1, Solyc05g025530.1, Solyc05g026370.1, Solyc05g041340.1, Solyc05g041590.2,
Solyc05g041700.1, Solyc05g042060.1, Solyc05g044630.2, Solyc05g045970.2, Solyc05g045990.1, Solyc05g050060.1, Solyc05g050140.1, Solyc05g052060.1, Solyc05g052590.1, Solyc05g052640.2, Solyc06g007580.1, Solyc06g009770.1, Solyc06g010140.1, Solyc06g016680.1, Solyc06g016690.1, Solyc06g016710.1, Solyc06g024280.1, Solyc06g024290.1, Solyc06g024330.1, Solyc06g024380.1, Solyc06g024390.1, Solyc06g024400.1, Solyc06g024410.1, Solyc06g025410.1, Solyc06g025420.1,
Solyc06g036270.1, Solyc06g036420.1, Solyc06g036630.1, Solyc06g048820.1, Solyc06g048980.1, Solyc06g054290.1, Solyc06g060580.1, Solyc06g066300.1, Solyc06g071130.2, Solyc06g072030.1, Solyc06g072310.2, Solyc06g073980.2, Solyc06g074750.1, Solyc06g074850.2, Solyc07g007510.2, Solyc07g017410.2, Solyc07g017460.1, Solyc07g018160.1, Solyc07g041430.1, Solyc07g041840.1, Solyc07g042900.2, Solyc07g045500.1, Solyc07g049590.2, Solyc07g055850.2, Solyc08g006940.2,
Solyc08g008440.1, Solyc08g008550.2, Solyc08g016790.1, Solyc08g061150.1, Solyc08g066440.2, Solyc08g066620.2, Solyc08g067600.1, Solyc08g068620.1, Solyc08g076100.2, Solyc08g076980.2, Solyc08g077420.2, Solyc08g078290.1, Solyc08g080050.2, Solyc08g080460.1, Solyc08g080880.1, Solyc09g005500.2, Solyc09g005770.1, Solyc09g009240.1, Solyc09g011190.1, Solyc09g014190.1, Solyc09g015250.1, Solyc09g015680.1, Solyc09g018700.1, Solyc09g059320.1, Solyc09g063000.1,
Solyc09g074280.1, Solyc09g083090.2, Solyc10g006710.2, Solyc10g007160.1, Solyc10g009000.2, Solyc10g011770.2, Solyc10g011850.1, Solyc10g011860.1, Solyc10g012430.2, Solyc10g018810.1, Solyc10g019220.1, Solyc10g024460.1, Solyc10g039240.1, Solyc10g045400.1, Solyc10g045470.1, Solyc10g045520.1, Solyc10g046850.1, Solyc10g049430.1, Solyc10g049950.1, Solyc10g050260.1, Solyc10g062270.1, Solyc10g076890.1, Solyc10g078290.1, Solyc10g083600.1, Solyc10g084640.1,
Solyc11g005240.1, Solyc11g006020.1, Solyc11g006390.1, Solyc11g013810.1, Solyc11g013890.1, Solyc11g017220.1, Solyc11g027640.1, Solyc11g027660.1, Solyc11g033280.1, Solyc11g039960.1, Solyc11g051220.1, Solyc11g065490.1, Solyc11g069130.1, Solyc11g069410.1, Solyc11g071280.1, Solyc11g072470.1, Solyc12g006010.1, Solyc12g006700.1, Solyc12g008570.1, Solyc12g008970.1, Solyc12g009010.1, Solyc12g013960.1, Solyc12g035430.1, Solyc12g035580.1, Solyc12g036350.1,
Solyc12g036590.1, Solyc12g040480.1, Solyc12g040620.1, Solyc12g043110.1, Solyc12g043140.1, Solyc12g062670.1, Solyc12g077350.1, Solyc12g082780.1, Solyc12g082790.1, Solyc12g096870.1, Solyc12g100270.1, sumo
